Organism: Billgrantia tianxiuensis. Proteins placed by automatic annotation (unreviewed entries).

Sub-pathway: sulfite from sulfate
Step 1 of 3: sulfate adenylyltransferase (EC 2.7.7.4). Genes: cysD (EKK97_12840, A0A6I6SL44), cysD (EKK97_16850, A0A6I6SNH8), cysN (EKK97_16845, A0A6I6SQU7)
  sulfate + ATP + H(+) = adenosine 5'-phosphosulfate + diphosphate [RHEA:18133]
Step 1 of 3: sulfate adenylyltransferase (EC 2.7.7.4); adenylyl-sulfate kinase (EC 2.7.1.25). Genes: cysN (EKK97_12830, A0A6I6SR70)
  sulfate + ATP + H(+) = adenosine 5'-phosphosulfate + diphosphate [RHEA:18133]
  adenosine 5'-phosphosulfate + ATP = 3'-phosphoadenylyl sulfate + ADP + H(+) [RHEA:24152]

Pathway: hydrogen sulfide biosynthesis (sulfur metabolism) in Billgrantia tianxiuensis.
